AMP biosynthesis via salvage pathway in Vibrio galatheae

Class: Purine metabolism. Proteins placed by automatic annotation (unreviewed entries).

Sub-pathway: AMP from ADP
Step 1 of 1: adenylate kinase (EC 2.7.4.3). Genes: adk (TW81_16860, A0A0F4NF16)
  AMP + ATP = 2 ADP [RHEA:12973]

Sub-pathway: AMP from adenine
Step 1 of 1: adenine phosphoribosyltransferase (EC 2.4.2.7). Genes: apt (TW81_08795, A0A0F4NM09)
  AMP + diphosphate = 5-phospho-alpha-D-ribose 1-diphosphate + adenine [RHEA:16609]
